AGORA2 Enterococcus faecalis ERR1203928: Ubiquinone and other terpenoid-quinone biosynthesis
Organism: Enterococcus faecalis ERR1203928
24 reactions and 6 genes.

- chorismate => 4-hydroxybenzoate + Pyruvate in the cytosol. Chorismate pyruvate lyase (EC 4.1.3.40), no gene assigned.
- 4-hydroxybenzoate + all-trans-Octaprenyl diphosphate => 3-Octaprenyl-4-hydroxybenzoate + Diphosphate in the cytosol. Hydroxybenzoate octaprenyltransferase (EC 2.5.1.39), no gene assigned.
- 3-Octaprenyl-4-hydroxybenzoate + H+ => 2-Octaprenylphenol + CO2 in the cytosol. Octaprenyl-hydroxybenzoate decarboxylase (EC 4.1.1.-), no gene assigned.
- 2-Octaprenylphenol + 2 ATP + 3 H2O + NAD+ => 2-Octaprenyl-6-hydroxyphenol + 2 ADP + 3 H+ + NADH + 2 phosphate in the cytosol. 2-Octaprenylphenol hydroxylase (anaerobic), no gene assigned.
- 2-Octaprenyl-6-hydroxyphenol + S-Adenosyl-L-methionine => 2-Octaprenyl-6-methoxyphenol + S-Adenosyl-L-homocysteine + H+ in the cytosol. 2-octaprenyl-6-hydroxyphenol methylase (EC 2.1.1.222, 2.1.1.64), no gene assigned.
- 2-Octaprenyl-6-methoxyphenol + 2 ATP + 3 H2O + NAD+ => 2-Octaprenyl-6-methoxy-1,4-benzoquinol + 2 ADP + 3 H+ + NADH + 2 phosphate in the cytosol. 2-octaprenyl-6-methoxyphenol hydroxylase (anaerobic) (EC 1.14.13.-), no gene assigned.
- 2-Octaprenyl-6-methoxy-1,4-benzoquinol + S-Adenosyl-L-methionine => 2-Octaprenyl-3-methyl-6-methoxy- 1,4-benzoquinol + S-Adenosyl-L-homocysteine + H+ in the cytosol. 2-Octaprenyl-6-methoxy-benzoquinol methylase (EC 2.1.1.201), no gene assigned.
- 2-Octaprenyl-3-methyl-6-methoxy- 1,4-benzoquinol + 2 ATP + 3 H2O + NAD+ => 2-Octaprenyl-3-methyl-5-hydroxy-6-methoxy-1,4-benzoquinol + 2 ADP + 3 H+ + NADH + 2 phosphate in the cytosol. 2-Octaprenyl-3-methyl-6-methoxy-1,4-benzoquinol hydroxylase (anaerobic) (EC 1.14.13.-), no gene assigned.
- 2-Octaprenyl-3-methyl-5-hydroxy-6-methoxy-1,4-benzoquinol + S-Adenosyl-L-methionine => S-Adenosyl-L-homocysteine + H+ + Ubiquinol-8 in the cytosol. 3-Dimethylubiquinonol 3-methyltransferase (EC 2.1.1.64), no gene assigned.
- S-Adenosyl-L-homocysteine + Menaquinol 7 + NADP+ => 2-Demethylmenaquinone 7 + S-Adenosyl-L-methionine + NADPH in the cytosol. S-adenosylmethione,2-demthylmenaquinone methyltransferase (menaquinone 7), no gene assigned.
- 2-Demethylmenaquinone 7 + CO2 + NADH + Diphosphate => 1,4-Dihydroxy-2-naphthoate + all-trans-Heptaprenyl diphosphate + NAD+ in the cytosol. 1,4-dihydroxy-2-naphthoate polyprenyltransferase (EC 2.5.1.74), no gene assigned.
- 1,4-Dihydroxy-2-naphthoate + all-trans-Octaprenyl diphosphate => 2-Demethylmenaquinone 8 + CO2 + H+ + Diphosphate in the cytosol. 1,4-dihydroxy-2-naphthoate octaprenyltransferase, no gene assigned.
- 2-Demethylmenaquinone 8 + S-Adenosyl-L-methionine <=> S-Adenosyl-L-homocysteine + H+ + Menaquinone 8 in the cytosol. S-adenosylmethione:2-demthylmenaquinone methyltransferase (menaquinone 8), no gene assigned.
- 1,4-Dihydroxy-2-naphthoate + H+ + all-trans-Octaprenyl diphosphate => 2-Demethylmenaquinol 8 + CO2 + Diphosphate in the cytosol. 1,4-dihydroxy-2-naphthoate octaprenyltransferase (EC 2.5.1.74), no gene assigned.
- 2-Demethylmenaquinol 8 + S-Adenosyl-L-methionine => S-Adenosyl-L-homocysteine + H+ + Menaquinol 8 in the cytosol. S-adenosylmethione:2-demthylmenaquinole methyltransferase (menaquinone 8) (EC 2.1.1.163), no gene assigned.
- 2-Oxoglutarate + H+ + Isochorismate <=> 2-Succinyl-6-hydroxy-2,4-cyclohexadiene-1-carboxylate + CO2 + Pyruvate in the cytosol. 2 succinyl 6 hydroxy 2 4 cyclohexadiene 1 carboxylate synthase (EC 4.2.99.20, 2.2.1.9), no gene assigned.
- 2-Succinyl-6-hydroxy-2,4-cyclohexadiene-1-carboxylate => H2O + o-Succinylbenzoate in the cytosol. O-succinylbenzoate-CoA synthase (EC 4.2.1.-), encoded by ERR1203928.contigs.RAST.CDS.1077.
- ATP + CoA + o-Succinylbenzoate => AMP + Diphosphate + O-Succinylbenzoyl-CoA in the cytosol. o-succinylbenzoate-CoA ligase (EC 6.2.1.26), encoded by ERR1203928.contigs.RAST.CDS.1073.
- H+ + O-Succinylbenzoyl-CoA => 1,4-Dihydroxy-2-naphthoyl-CoA + H2O in the cytosol. 1,4-dihydroxy-2-naphthoyl-CoA synthase, encoded by ERR1203928.contigs.RAST.CDS.1072.
- 1,4-Dihydroxy-2-naphthoyl-CoA + H2O => CoA + 1,4-Dihydroxy-2-naphthoate + H+ in the cytosol. 1,4-dihydroxy-2-naphthoyl-CoA hydrolase, no gene assigned.
- O-Succinylbenzoyl-CoA => CoA + 1,4-Dihydroxy-2-naphthoate in the cytosol. naphthoate synthase (EC 4.1.3.36), encoded by ERR1203928.contigs.RAST.CDS.1072.
- chorismate <=> Isochorismate in the cytosol. isochorismate synthase (EC 5.4.99.6), encoded by ERR1203928.contigs.RAST.CDS.1074 or ERR1203928.contigs.RAST.CDS.1074.
- 2-Oxoglutarate + H+ + Isochorismate => 2-Succinyl-5-enolpyruvyl-6-hydroxy-3-cyclohexene-1-carboxylate + CO2 in the cytosol. 2-succinyl-5-enolpyruvyl-6-hydroxy-3-cyclohexene-1-carboxylic-acid synthase (EC 2.2.1.9), encoded by ERR1203928.contigs.RAST.CDS.1075.
- 2-Succinyl-5-enolpyruvyl-6-hydroxy-3-cyclohexene-1-carboxylate => 2-Succinyl-6-hydroxy-2,4-cyclohexadiene-1-carboxylate + Pyruvate in the cytosol. 2-succinyl-6-hydroxy-2,4-cyclohexadiene-1-carboxylate synthase (EC 4.2.99.20), encoded by ERR1203928.contigs.RAST.CDS.1076.

Genes: ERR1203928.contigs.RAST.CDS.1072, ERR1203928.contigs.RAST.CDS.1074, ERR1203928.contigs.RAST.CDS.1075, ERR1203928.contigs.RAST.CDS.1076, ERR1203928.contigs.RAST.CDS.1073, ERR1203928.contigs.RAST.CDS.1077